# Peptidoglycan biosynthesis - Escherichia sp. E4742
KEGG pathway esz00550
Organism: Escherichia sp. E4742 (Prokaryotes > Bacteria > Enterobacteria > Escherichia)
Derived from the reference map by orthology, which does not show that the pathway is active here.
Class: Metabolism > Glycan biosynthesis and metabolism

Peptidoglycan is a macromolecule made of long aminosugar strands cross-linked by short peptides. It forms the cell wall in bacteria surrounding the cytoplasmic membrane. The glycan strands are typically comprised of repeating N-acetylglucosamine (GlcNAc) and N-acetylmuramic acid (MurNAc) disaccharides. Each MurNAc is linked to a peptide of three to five amino acid residues. Disaccharide subunits are first assembled on the cytoplasmic side of the bacterial membrane on a polyisoprenoid anchor (lipid I and II). Polymerization of disaccharide subunits by transglycosylases and cross-linking of glycan strands by transpeptidases occur on the other side of the membrane. Bacterial cell wall biosynthesis inhibitors form a major class of antibiotics.

## Reactions
* UDP-N-acetyl-alpha-D-glucosamine => UDP-N-acetyl-3-(1-carboxyvinyl)-D-glucosamine. Phosphoenolpyruvate + UDP-N-acetyl-alpha-D-glucosamine <=> UDP-N-acetyl-3-(1-carboxyvinyl)-D-glucosamine + Orthophosphate (R00660, EC 2.5.1.7). Catalysed by UDP-N-acetylglucosamine 1-carboxyvinyltransferase: murA (FEM44_06970).
* UDP-N-acetyl-3-(1-carboxyvinyl)-D-glucosamine => UDP-N-acetylmuramate. UDP-N-acetylmuramate + NAD+ <=> UDP-N-acetyl-3-(1-carboxyvinyl)-D-glucosamine + NADH + H+ (R03191, EC 1.3.1.98). Catalysed by UDP-N-acetylmuramate dehydrogenase: murB (FEM44_11600).
* UDP-N-acetylmuramate => UDP-N-acetylmuramoyl-L-alanine. ATP + UDP-N-acetylmuramate + L-Alanine <=> ADP + Orthophosphate + UDP-N-acetylmuramoyl-L-alanine (R03193, EC 6.3.2.8). Catalysed by UDP-N-acetylmuramate--alanine ligase: murC (FEM44_14940).
* UDP-N-acetylmuramoyl-L-alanine => UDP-N-acetylmuramoyl-L-alanyl-D-glutamate. ATP + UDP-N-acetylmuramoyl-L-alanine + D-Glutamate <=> ADP + Orthophosphate + UDP-N-acetylmuramoyl-L-alanyl-D-glutamate (R02783, EC 6.3.2.9). Catalysed by UDP-N-acetylmuramoylalanine--D-glutamate ligase: murD (FEM44_14925).
* UDP-N-acetylmuramoyl-L-alanyl-gamma-D-glutamyl-L-lysine + D-Alanyl-D-alanine => UDPMurNAc(oyl-L-Ala-D-gamma-Glu-L-Lys-D-Ala-D-Ala). ATP + UDP-N-acetylmuramoyl-L-alanyl-gamma-D-glutamyl-L-lysine + D-Alanyl-D-alanine <=> ADP + Orthophosphate + UDPMurNAc(oyl-L-Ala-D-gamma-Glu-L-Lys-D-Ala-D-Ala) (R04573, EC 6.3.2.10). Catalysed by UDP-N-acetylmuramoyl-tripeptide--D-alanyl-D-alanine ligase: murF (FEM44_14915).
* UDPMurNAc(oyl-L-Ala-D-gamma-Glu-L-Lys-D-Ala-D-Ala) + di-trans,poly-cis-Undecaprenyl phosphate => MurAc(oyl-L-Ala-D-gamma-Glu-L-Lys-D-Ala-D-Ala)-diphospho-undecaprenol. UDPMurNAc(oyl-L-Ala-D-gamma-Glu-L-Lys-D-Ala-D-Ala) + di-trans,poly-cis-Undecaprenyl phosphate <=> UMP + MurAc(oyl-L-Ala-D-gamma-Glu-L-Lys-D-Ala-D-Ala)-diphospho-undecaprenol (R05629, EC 2.7.8.13). Catalysed by phospho-N-acetylmuramoyl-pentapeptide-transferase: mraY (FEM44_14920).
* MurAc(oyl-L-Ala-D-gamma-Glu-L-Lys-D-Ala-D-Ala)-diphospho-undecaprenol => Undecaprenyl-diphospho-N-acetylmuramoyl-(N-acetylglucosamine)-L-alanyl-gamma-D-glutamyl-L-lysyl-D-alanyl-D-alanine. MurAc(oyl-L-Ala-D-gamma-Glu-L-Lys-D-Ala-D-Ala)-diphospho-undecaprenol + UDP-N-acetyl-alpha-D-glucosamine <=> Undecaprenyl-diphospho-N-acetylmuramoyl-(N-acetylglucosamine)-L-alanyl-gamma-D-glutamyl-L-lysyl-D-alanyl-D-alanine + UDP (R05662, EC 2.4.1.227). Catalysed by UDP-N-acetylglucosamine--N-acetylmuramyl-(pentapeptide) pyrophosphoryl-undecaprenol N-acetylglucosamine transferase: murG (FEM44_14935).
* UDP-N-acetylmuramoyl-L-alanyl-D-glutamate => UDP-N-acetylmuramoyl-L-alanyl-gamma-D-glutamyl-meso-2,6-diaminopimelate. ATP + UDP-N-acetylmuramoyl-L-alanyl-D-glutamate + meso-2,6-Diaminoheptanedioate <=> ADP + Orthophosphate + UDP-N-acetylmuramoyl-L-alanyl-gamma-D-glutamyl-meso-2,6-diaminopimelate (R02788, EC 6.3.2.13). Catalysed by UDP-N-acetylmuramoyl-L-alanyl-D-glutamate--2,6-diaminopimelate ligase: murE (FEM44_14910).
* UDP-N-acetylmuramoyl-L-alanyl-gamma-D-glutamyl-meso-2,6-diaminopimelate + D-Alanyl-D-alanine => UDP-N-acetylmuramoyl-L-alanyl-D-glutamyl-6-carboxy-L-lysyl-D-alanyl-D-alanine. ATP + UDP-N-acetylmuramoyl-L-alanyl-gamma-D-glutamyl-meso-2,6-diaminopimelate + D-Alanyl-D-alanine <=> ADP + Orthophosphate + UDP-N-acetylmuramoyl-L-alanyl-D-glutamyl-6-carboxy-L-lysyl-D-alanyl-D-alanine (R04617, EC 6.3.2.10). Catalysed by UDP-N-acetylmuramoyl-tripeptide--D-alanyl-D-alanine ligase: murF.
* UDP-N-acetylmuramoyl-L-alanyl-D-glutamyl-6-carboxy-L-lysyl-D-alanyl-D-alanine + di-trans,poly-cis-Undecaprenyl phosphate => Undecaprenyl-diphospho-N-acetylmuramoyl-L-alanyl-D-glutamyl-meso-2,6-diaminopimeloyl-D-alanyl-D-alanine. UDP-N-acetylmuramoyl-L-alanyl-D-glutamyl-6-carboxy-L-lysyl-D-alanyl-D-alanine + di-trans,poly-cis-Undecaprenyl phosphate <=> UMP + Undecaprenyl-diphospho-N-acetylmuramoyl-L-alanyl-D-glutamyl-meso-2,6-diaminopimeloyl-D-alanyl-D-alanine (R05630, EC 2.7.8.13). Catalysed by phospho-N-acetylmuramoyl-pentapeptide-transferase: mraY.
* Undecaprenyl-diphospho-N-acetylmuramoyl-L-alanyl-D-glutamyl-meso-2,6-diaminopimeloyl-D-alanyl-D-alanine => Undecaprenyl-diphospho-N-acetylmuramoyl-(N-acetylglucosamine)-L-alanyl-D-glutamyl-meso-2,6-diaminopimeloyl-D-alanyl-D-alanine. Undecaprenyl-diphospho-N-acetylmuramoyl-L-alanyl-D-glutamyl-meso-2,6-diaminopimeloyl-D-alanyl-D-alanine + UDP-N-acetyl-alpha-D-glucosamine <=> Undecaprenyl-diphospho-N-acetylmuramoyl-(N-acetylglucosamine)-L-alanyl-D-glutamyl-meso-2,6-diaminopimeloyl-D-alanyl-D-alanine + UDP (R05032, EC 2.4.1.227). Catalysed by UDP-N-acetylglucosamine--N-acetylmuramyl-(pentapeptide) pyrophosphoryl-undecaprenol N-acetylglucosamine transferase: murG.
* UDP-N-acetyl-3-(1-carboxyvinyl)-D-glucosamine => UDP-N-acetylmuramate. UDP-N-acetylmuramate + NADP+ <=> UDP-N-acetyl-3-(1-carboxyvinyl)-D-glucosamine + NADPH + H+ (R03192, EC 1.3.1.98). Catalysed by UDP-N-acetylmuramate dehydrogenase: murB.
* D-Alanine <=> D-Alanyl-D-alanine. ATP + 2 D-Alanine <=> ADP + Orthophosphate + D-Alanyl-D-alanine (R01150, EC 6.3.2.4). Catalysed by D-alanine-D-alanine ligase: FEM44_14945, ddlA (FEM44_16445).
* trans,trans-Farnesyl diphosphate => di-trans,poly-cis-Undecaprenyl diphosphate. trans,trans-Farnesyl diphosphate + 8 Isopentenyl diphosphate <=> di-trans,poly-cis-Undecaprenyl diphosphate + 8 Diphosphate (R06447, EC 2.5.1.31). Catalysed by undecaprenyl diphosphate synthase: ispU (FEM44_15350).
* di-trans,poly-cis-Undecaprenyl diphosphate => di-trans,poly-cis-Undecaprenyl phosphate. di-trans,poly-cis-Undecaprenyl diphosphate + H2O <=> di-trans,poly-cis-Undecaprenyl phosphate + Orthophosphate (R05627, EC 3.6.1.27). Catalysed by undecaprenyl-diphosphatase: FEM44_06360; undecaprenyl-diphosphatase: ybjG (FEM44_18735).

## Other genes on the map
* mtgA (FEM44_07065): monofunctional biosynthetic peptidoglycan transglycosylase [K03814; EC 2.4.99.28]
* mrcA (FEM44_07930): peptidoglycan glycosyltransferase/peptidoglycan DD-transpeptidase MrcA [K05366; EC 2.4.99.28, 3.4.16.4]
* mrcB (FEM44_15225): bifunctional glycosyl transferase/transpeptidase [K05365; EC 2.4.99.28, 3.4.16.4]
* pbpC (FEM44_02585): peptidoglycan glycosyltransferase PbpC [K05367; EC 2.4.99.28]
* ftsW (FEM44_14930): cell division protein FtsW [K03588; EC 2.4.99.28]
* mrdB (FEM44_17590): peptidoglycan glycosyltransferase MrdB [K05837; EC 2.4.99.28]
* FEM44_17595: peptidoglycan DD-transpeptidase MrdA [K05515; EC 3.4.16.4]
* FEM44_14905: peptidoglycan glycosyltransferase FtsI [K03587; EC 3.4.16.4]
* dacA (FEM44_17580): D-alanyl-D-alanine carboxypeptidase DacA [K07258; EC 3.4.16.4]
* dacC (FEM44_18725): serine-type D-Ala-D-Ala carboxypeptidase [K07258; EC 3.4.16.4]
* dacD (FEM44_25000): serine-type D-Ala-D-Ala carboxypeptidase DacD [K07258; EC 3.4.16.4]
* dacB (FEM44_06935): serine-type D-Ala-D-Ala carboxypeptidase [K07259; EC 3.4.16.4, 3.4.21.-]
* FEM44_02205: penicillin binding protein PBP4B [K21469; EC 3.4.16.4]
